Valine, leucine and isoleucine degradation in Candidatus Ureaplasma intestinipullorum
Subsystem of SRR22360838_bin.6 (ParkinsonLab/Chicken_microbiome), a genome-scale metabolic model of Candidatus Ureaplasma intestinipullorum. It holds 3 reactions.
The model file names no subsystems; reactions are grouped by the subsystem or pathway that their identifiers have in BiGG, VMH, KEGG or MetaCyc, so a group may be only a fragment of its pathway.

reaction | equation | compartment | EC | gene rule | PMID
rxn00676_c0: acetyl-CoA:propanoyl-CoA 2-C-acetyltransferase | Acetyl-CoA + Propionyl-CoA <-> CoA + 2-Methylacetoacetyl-CoA | cytosol | 2.3.1.16 | - | -
rxn00806_c0: L-Leucine:2-oxoglutarate aminotransferase | 2-Oxoglutarate + L-Leucine <-> L-Glutamate + 4MOP | cytosol | 2.6.1.42, 2.6.1.6, 2.6.1.67 | - | -
rxn01045_c0: L-Valine:NAD+ oxidoreductase(deaminating) | H2O + NAD + L-Valine <-> H+ + NH3 + NADH + 3-Methyl-2-oxobutanoate | cytosol | 1.4.1.-, 1.4.1.23, 1.4.1.9 | - | -